A KEGG organism pathway
Organism: Miniopterus natalensis (Natal long-fingered bat) (Eukaryotes > Animals > Mammals > Chiroptera)
The steps and any description are KEGG's general ones. This genome's genes are matched to them by orthology.

## Genes
* SKP1 (107525395): S-phase kinase-associated protein 1 [K03094]
* CSNK2B (107539010): casein kinase II subunit beta [K03115]
* MAX (107545703): protein max isoform X1 [K04453]
* EP300 (107531280): histone acetyltransferase p300 [K04498; EC 2.3.1.48]
* CREBBP (107535781): CREB-binding protein isoform X1 [K04498; EC 2.3.1.48]
* TFDP1 (107536955): transcription factor Dp-1 [K04683]
* HDAC2 (107540705): histone deacetylase 2 [K06067; EC 3.5.1.98]
* HDAC1 (107540819): histone deacetylase 1 [K06067; EC 3.5.1.98]
* 107526862: ubiquitin-conjugating enzyme E2 D3-like [K06689; EC 2.3.2.23]
* 107527552: ubiquitin-conjugating enzyme E2 2-like [K06689; EC 2.3.2.23]
* 107527562: ubiquitin-conjugating enzyme E2-17 kDa-like [K06689; EC 2.3.2.23]
* 107527563: ubiquitin-conjugating enzyme E2-17 kDa-like isoform X1 [K06689; EC 2.3.2.23]
* UBE2D2 (107530137): ubiquitin-conjugating enzyme E2 D2 [K06689; EC 2.3.2.23]
* 107531636: ubiquitin-conjugating enzyme E2 D2B-like [K06689; EC 2.3.2.23]
* UBE2D4 (107542057): LOW QUALITY PROTEIN: ubiquitin-conjugating enzyme E2 D4 [K06689; EC 2.3.2.23]
* 107542505: ubiquitin-conjugating enzyme E2 D2B-like [K06689; EC 2.3.2.23]
* UBE2D1 (107543351): ubiquitin-conjugating enzyme E2 D1 [K06689; EC 2.3.2.23]
* UBE2D3 (107545515): ubiquitin-conjugating enzyme E2 D3 [K06689; EC 2.3.2.23]
* BAP1 (107534696): ubiquitin carboxyl-terminal hydrolase BAP1 [K08588; EC 3.4.19.12]
* YY2 (107526795): transcription factor YY2 [K09201]
* YY1 (107541614): transcriptional repressor protein YY1 [K09201]
* E2F6 (107542399): transcription factor E2F6 [K09390]
* FOXK1 (107537610): forkhead box protein K1 [K09404]
* FOXK2 (107539032): forkhead box protein K2 [K09404]
* OGT (107532885): UDP-N-acetylglucosamine--peptide N-acetylglucosaminyltransferase 110 kDa subunit isoform X1 [K09667; EC 2.4.1.255]
* KDM2B (107529559): lysine-specific demethylase 2B [K10276; EC 1.14.11.27]
* KDM2A (107533588): lysine-specific demethylase 2A isoform X1 [K10276; EC 1.14.11.27]
* RING1 (107542670): E3 ubiquitin-protein ligase RING1 [K10695; EC 2.3.2.27]
* RNF2 (107546287): E3 ubiquitin-protein ligase RING2 isoform X1 [K10695; EC 2.3.2.27]
* RBBP4 (107540888): histone-binding protein RBBP4 [K10752]
* EZH2 (107523768): histone-lysine N-methyltransferase EZH2 isoform X1 [K11430; EC 2.1.1.356]
* CBX2 (107532021): chromobox protein homolog 2 [K11451]
* CBX4 (107532022): E3 SUMO-protein ligase CBX4 [K11452; EC 2.3.2.-]
* CBX6 (107531258): chromobox protein 6 [K11453]
* CBX7 (107531260): chromobox protein 7 [K11454]
* CBX8 (107532036): chromobox protein 8 [K11455]
* PHC1 (107544046): polyhomeotic-like protein 1 [K11456]
* PHC2 (107541090): polyhomeotic-like protein 2 [K11457]
* PHC3 (107529542): polyhomeotic-like protein 3 [K11458]
* BMI1 (107546349): polycomb group RING finger protein 4 [K11459]
* PCGF2 (107529024): polycomb group RING finger protein 2 [K11460]
* SCMH1 (107531179): polycomb protein SCMH1 [K11461]
* EED (107532456): polycomb protein EED [K11462]
* SUZ12 (107533052): polycomb protein SUZ12 [K11463]
* 107526556: sex comb on midleg-like protein 1 [K11464]
* SCML1 (107535662): sex comb on midleg-like protein 1 [K11464]
* SCML2 (107544465): sex comb on midleg-like protein 2 [K11465]
* PHF1 (107541606): PHD finger protein 1 isoform X1 [K11467]
* YAF2 (107528195): YY1-associated factor 2 [K11468]
* RYBP (107524042): RING1 and YY1-binding protein [K11469]
* 107542208: polycomb group RING finger protein 6 [K11470]
* PCGF6 (107542533): polycomb group RING finger protein 6 [K11470]
* ASXL3 (107524195): additional sex combs-like protein [K11471]
* ASXL1 (107527789): additional sex combs-like protein [K11471]
* ASXL2 (107534140): additional sex combs-like protein [K11471]
* JARID2 (107531303): protein Jumonji [K11478]
* AURKB (107544597): aurora kinase B isoform X1 [K11479; EC 2.7.11.1]
* MTF2 (107525102): metal-response element-binding transcription factor 2 isoform X1 [K11485]
* PHF19 (107537618): LOW QUALITY PROTEIN: PHD finger protein 19 [K11486]
* PCGF1 (107529223): polycomb group RING finger protein 1 [K11487]
* PCGF3 (107524094): polycomb group RING finger protein 3 [K11488]
* PCGF5 (107543340): polycomb group RING finger protein 5 [K11489]
* CBX3 (107540329): chromobox protein 3 [K11586]
* RBBP7 (107535656): histone-binding protein RBBP7 [K11659]
* DCAF7 (107530455): DDB1- and CUL4-associated factor 7 [K11805]
* USP7 (107526815): ubiquitin carboxyl-terminal hydrolase 7 isoform X1 [K11838; EC 3.4.19.12]
* USP16 (107539892): ubiquitin carboxyl-terminal hydrolase 16 isoform X1 [K11844; EC 3.4.19.12]
* USP45 (107542774): ubiquitin carboxyl-terminal hydrolase 45 [K11844; EC 3.4.19.12]
* TEX10 (107546580): pre-rRNA-processing protein IPI1 [K14827]
* WDR5 (107524615): COMPASS component SWD3 [K14963]
* WDR5B (107527400): COMPASS component SWD3 [K14963]
* HCFC1 (107538793): host cell factor 1 [K14966]
* EZH1 (107528927): histone-lysine N-methyltransferase EZH1 isoform X1 [K17451; EC 2.1.1.356]
* AEBP2 (107525281): zinc finger protein AEBP2 isoform X1 [K17452]
* AUTS2 (107546693): autism susceptibility gene 2 protein [K23214]
* BCOR (107524956): bcl-6 corepressor [K23215]
* MBD5 (107531475): methyl-CpG-binding domain protein 5 [K23219]
* MGA (107536554): MAX gene-associated protein [K23399]
* BCORL1 (107539454): BCL-6 corepressor-like protein 1 [K26199]
* FBRS (107541986): fibrosin-1 [K26253]
* FBRSL1 (107529631): fibrosin-1-like protein [K26254]
* LCOR (107542572): ligand-dependent corepressor [K26260]
* SFMBT1 (107534937): scm-like with four MBT domains protein [K26269]
* SFMBT2 (107542438): scm-like with four MBT domains protein [K26269]
* MBD6 (107546190): methyl-CpG-binding domain protein 6 [K26585]

Name of this pathway: Polycomb repressive complex - Miniopterus natalensis (Natal long-fingered bat)
KEGG pathway mna03083
Class: Genetic Information Processing > Chromosome
